Organism: Peribacillus asahii. Proteins placed by automatic annotation (unreviewed entries).

Member. Genes: phaC (D1953_16435, A0A398B6E9)
  (3R)-3-hydroxybutanoyl-CoA + [(3R)-hydroxybutanoate](n) = [(3R)-hydroxybutanoate](n+1) + CoA [RHEA:15405]

Pathway: poly-(R)-3-hydroxybutanoate biosynthesis (biopolymer metabolism) in Peribacillus asahii.
